Coenzyme A biosynthesis in Corallococcus sicarius

Class: Cofactor biosynthesis. Proteins placed by automatic annotation (unreviewed entries).

Sub-pathway: CoA from (R)-pantothenate
Step 1 of 5: pantothenate kinase (EC 2.7.1.33). Genes: coaX (D7X12_25865, A0A3A8N318), coaA (D7X12_22010, A0A3A8NKL9)
  (R)-pantothenate + ATP = (R)-4'-phosphopantothenate + ADP + H(+) [RHEA:16373]
Step 3 of 5: phosphopantothenoylcysteine decarboxylase (EC 4.1.1.36); phosphopantothenate--cysteine ligase (CTP) (EC 6.3.2.5). Genes: coaBC (D7X12_32850, A0A3A8NAK6)
  N-[(R)-4-phosphopantothenoyl]-L-cysteine + H(+) = (R)-4'-phosphopantetheine + CO2 [RHEA:16793]
  (R)-4'-phosphopantothenate + L-cysteine + CTP = N-[(R)-4-phosphopantothenoyl]-L-cysteine + CMP + diphosphate + H(+) [RHEA:19397]
Step 4 of 5: pantetheine-phosphate adenylyltransferase (EC 2.7.7.3). Genes: coaD (D7X12_19565, A0A3A8N9B3), coaD (D7X12_22735, A0A3A8NC59)
  (R)-4'-phosphopantetheine + ATP + H(+) = 3'-dephospho-CoA + diphosphate [RHEA:19801]
Step 5 of 5: dephospho-CoA kinase (EC 2.7.1.24). Genes: coaE (D7X12_30175, A0A3A8MYD0)
  3'-dephospho-CoA + ATP = ADP + CoA + H(+) [RHEA:18245]
